293424.8 (emmamglass/bacterialvaginosis_interactions): Fatty acid biosynthesis
Organism: uncultured Gardnerella sp.
35 reactions and 5 genes.
The model file names no subsystems; reactions are grouped by the subsystem or pathway that their identifiers have in BiGG, VMH, KEGG or MetaCyc, so a group may be only a fragment of its pathway.
Gene identifiers with a prefix, such as gva:HMPREF0424_1197, appear to be sequence matches in KEGG and can belong to other species.

- D-3-Hydroxydodecanoyl-[acp] + NADP <=> 3-oxododecanoyl-acp + NADPH in the cytosol. 3-Oxo-Dodecanoyl-[Acyl-Carrier Protein] Reductase (EC 1.1.1.100, 2.3.1.85, 2.3.1.86), encoded by gva:HMPREF0424_1197.
- Decanoyl-ACP + Malonyl-acyl-carrierprotein- <=> CO2 + 3-oxododecanoyl-acp + ACP in the cytosol. 3-oxo-dodecanoyl-[acyl-carrier protein] synthase (EC 2.3.1.179, 2.3.1.180, 2.3.1.41), encoded by gva:HMPREF0424_1197.
- Myristoyl-ACP + Malonyl-acyl-carrierprotein- <=> 3-oxohexadecanoyl-acp + CO2 + ACP in the cytosol. 3-oxoacyl-[acyl-carrier-protein] synthase (EC 2.3.1.179, 2.3.1.180, 2.3.1.41), encoded by gva:HMPREF0424_1197.
- R-3-hydroxypalmitoyl-acyl-carrierprotein- + NADP + 2 H+ <=> NADPH + 3-oxohexadecanoyl-acp in the cytosol. (3R)-3-Hydroxypalmitoyl-[acyl-carrier-protein]:NADP+ oxidoreductase (EC 1.1.1.100, 2.3.1.85, 2.3.1.86), encoded by gva:HMPREF0424_1197.
- Acetyl-ACP + Malonyl-acyl-carrierprotein- <=> Acetoacetyl-ACP + CO2 + ACP in the cytosol. Acetoacetyl-[Acyl-Carrier Protein] Synthase (EC 2.3.1.179, 2.3.1.180, 2.3.1.41), encoded by gva:HMPREF0424_1197.
- (R)-3-Hydroxybutanoyl-[acyl-carrier protein] + NADP <=> NADPH + Acetoacetyl-ACP in the cytosol. (3R)-3-Hydroxybutanoyl-[acyl-carrier protein]:NADP+ oxidoreductase (EC 1.1.1.100, 2.3.1.85, 2.3.1.86), encoded by gva:HMPREF0424_1197.
- hexadecanoyl-acp + H+ + Malonyl-acyl-carrierprotein- <=> 3-Oxostearoyl-[acp] + CO2 + ACP in the cytosol. 3-Oxoacyl-[Acyl-Carrier-Protein] Synthase Homolog (EC 2.3.1.-, 2.3.1.179, 2.3.1.41), encoded by gva:HMPREF0424_1197.
- Dodecanoyl-ACP + Malonyl-acyl-carrierprotein- <=> CO2 + 3-oxotetradecanoyl-acp + ACP in the cytosol. Beta-Ketoacyl-Acp Synthetase (EC 2.3.1.179, 2.3.1.180, 2.3.1.41), encoded by gva:HMPREF0424_1197.
- HMA + NADP <=> 3-oxotetradecanoyl-acp + NADPH in the cytosol. 3-Oxo-Meristoyl-[Acyl-Carrier Protein] Reductase (EC 1.1.1.100, 2.3.1.85, 2.3.1.86), encoded by gva:HMPREF0424_1197.
- Malonyl-CoA + H+ + ACP <=> CoA + Malonyl-acyl-carrierprotein- in the cytosol. FabD (EC 2.3.1.39, 2.3.1.85, 2.3.1.86), encoded by gva:HMPREF0424_1197.
- Octanoyl-ACP + Malonyl-acyl-carrierprotein- <=> 3-oxodecanoyl-acp + CO2 + ACP in the cytosol. 3-oxo-decanoyl-[acyl-carrier protein] synthase (EC 2.3.1.179, 2.3.1.180, 2.3.1.41), encoded by gva:HMPREF0424_1197.
- (R)-3-Hydroxydecanoyl-[acyl-carrier protein] + NADP <=> NADPH + H+ + 3-oxodecanoyl-acp in the cytosol. (3R)-3-Hydroxydecanoyl-[acyl-carrier-protein]:NADP+ oxidoreductase (EC 1.1.1.100, 2.3.1.85, 2.3.1.86), encoded by gva:HMPREF0424_1197.
- Acetyl-CoA + ACP <=> CoA + Acetyl-ACP in the cytosol. 3-oxoacyl-[acyl-carrier-protein] synthase III, beta-ketoacyl-ACP synthase III / 3-ketoacyl-acyl carrier protein synthase III (KAS III) (EC 2.3.1.179, 2.3.1.180, 2.3.1.38), encoded by gva:HMPREF0424_1197.
- Butyryl-ACP + Malonyl-acyl-carrierprotein- <=> 3-Oxohexanoyl-[acp] + CO2 + ACP in the cytosol. 3-oxo-hexanoyl-[acyl-carrier protein] synthase (EC 2.3.1.179, 2.3.1.180, 2.3.1.41), encoded by gva:HMPREF0424_1197.
- NADP + D-3-Hydroxyhexanoyl-[acp] <=> NADPH + 3-Oxohexanoyl-[acp] in the cytosol. 3-Hydroxyhexanoyl-[Acyl-Carrier Protein] Reductase (EC 1.1.1.100, 2.3.1.85, 2.3.1.86), encoded by gva:HMPREF0424_1197.
- H+ + Hexanoyl-ACP + Malonyl-acyl-carrierprotein- <=> CO2 + 3-oxooctanoyl-acp + ACP in the cytosol. 3-oxo-octanoyl-[acyl-carrier protein] synthase (EC 2.3.1.179, 2.3.1.180, 2.3.1.41), encoded by gva:HMPREF0424_1197.
- (R)-3-Hydroxyoctanoyl-[acyl-carrier protein] + NADP <=> 3-oxooctanoyl-acp + NADPH + H+ in the cytosol. (3R)-3-Hydroxyoctanoyl-[acyl-carrier-protein]:NADP+ oxidoreductase (EC 1.1.1.100, 2.3.1.85, 2.3.1.86), encoded by gva:HMPREF0424_1197.
- CoA + H+ + hexadecanoyl-acp <=> Palmitoyl-CoA + ACP in the cytosol. [Acyl-Carrier-Protein] Acetyltransferase, no gene assigned.
- H2O + hexadecanoyl-acp <=> Palmitate + ACP in the cytosol. Oleoyl-[acyl-carrier-protein] hydrolase (EC 2.3.1.85, 3.1.2.14), no gene assigned.
- Palmitate + ATP + CoA => Palmitoyl-CoA + PPi + AMP + H+ in the cytosol. Acyl-Coenzyme A Ligase (EC 6.2.1.3), encoded by gva:HMPREF0424_0949 or gvg:HMPREF0421_20952 or gva:HMPREF0424_0812.
- Dodecanoyl-ACP + NAD <=> (2E)-Dodecenoyl-[acp] + NADH + 2 H+ in the cytosol. Trans Dodec-2-Enoyl-[Acp] Reductase (EC 1.3.1.9, 2.3.1.86), encoded by gva:HMPREF0424_1197.
- D-3-Hydroxydodecanoyl-[acp] <=> H2O + (2E)-Dodecenoyl-[acp] in the cytosol. Fatty-Acid Synthase (EC 2.3.1.85, 2.3.1.86, 4.2.1.58), encoded by gva:HMPREF0424_1197.
- Decanoyl-ACP + NAD <=> (2E)-Decenoyl-[acp] + NADH + 2 H+ in the cytosol. 2enoyl-acp reductase (c10:0) (EC 1.3.1.9, 2.3.1.86), encoded by gva:HMPREF0424_1197.
- (R)-3-Hydroxydecanoyl-[acyl-carrier protein] <=> H2O + H+ + (2E)-Decenoyl-[acp] in the cytosol. Fatty-Acid Synthase (EC 2.3.1.85, 2.3.1.86, 4.2.1.58), encoded by gva:HMPREF0424_1197.
- (R)-3-Hydroxyoctanoyl-[acyl-carrier protein] <=> (2E)-Octenoyl-[acp] + H2O in the cytosol. Fatty-Acid Synthase (EC 2.3.1.85, 2.3.1.86, 4.2.1.58), encoded by gva:HMPREF0424_1197.
- Octanoyl-ACP + NAD <=> NADH + H+ + (2E)-Octenoyl-[acp] in the cytosol. Trans Oct-2-Enoyl-[Acp] Reductase (EC 1.3.1.9, 2.3.1.86), encoded by gva:HMPREF0424_1197.
- HMA <=> (2E)-Tetradecenoyl-[acp] + H2O in the cytosol. Fatty-Acid Synthase (EC 2.3.1.85, 2.3.1.86, 4.2.1.59), encoded by gva:HMPREF0424_1197.
- NAD + Myristoyl-ACP <=> NADH + 2 H+ + (2E)-Tetradecenoyl-[acp] in the cytosol. C-acyltransferase(decarboxylating, oxoacyl- and enoyl-reducing) (EC 1.3.1.9, 2.3.1.86), encoded by gva:HMPREF0424_1197.
- NAD + hexadecanoyl-acp <=> (2E)-Hexadecenoyl-[acp] + NADH + H+ in the cytosol. 2enoyl-acp reductase (c16:0) (EC 1.3.1.9, 2.3.1.86), encoded by gva:HMPREF0424_1197.
- 2 H+ + R-3-hydroxypalmitoyl-acyl-carrierprotein- <=> H2O + (2E)-Hexadecenoyl-[acp] in the cytosol. Fatty-Acid Synthase (EC 2.3.1.85, 2.3.1.86, 4.2.1.61), encoded by gva:HMPREF0424_1197.
- Hexanoyl-ACP + NAD <=> (2E)-Hexenoyl-[acp] + NADH + H+ in the cytosol. Trans Hex-2-Enoyl-[Acp]-Reductase (EC 1.3.1.9, 2.3.1.86), encoded by gva:HMPREF0424_1197.
- D-3-Hydroxyhexanoyl-[acp] <=> H2O + (2E)-Hexenoyl-[acp] in the cytosol. Fatty-Acid Synthase (EC 2.3.1.85, 2.3.1.86, 4.2.1.58), encoded by gva:HMPREF0424_1197.
- Butyryl-ACP + NAD <=> But-2-enoyl-[acyl-carrier protein] + NADH + 2 H+ in the cytosol. 2enoyl-acp reductase (c4:0) (EC 1.3.1.9, 2.3.1.86), encoded by gva:HMPREF0424_1197.
- (R)-3-Hydroxybutanoyl-[acyl-carrier protein] <=> H2O + But-2-enoyl-[acyl-carrier protein] in the cytosol. Crotonoyl-[Acyl-Carrier-Protein] Hydratase (EC 4.2.1.58), encoded by gva:HMPREF0424_1197.
- ATP + Acetyl-CoA + H2CO3 => ADP + Phosphate + H+ + Malonyl-CoA in the cytosol. ACCOACr (EC 6.4.1.2), encoded by gva:HMPREF0424_1199.

Genes: gva:HMPREF0424_0949, gvg:HMPREF0421_20952, gva:HMPREF0424_0812, gva:HMPREF0424_1197, gva:HMPREF0424_1199